Organism: Zobellella taiwanensis. Proteins placed by automatic annotation (unreviewed entries).

Member: cysteine desulfurase (EC 2.8.1.7). Genes: iscS (C7I36_16140, A0A2P7QGB5)
  (sulfur carrier)-H + L-cysteine = (sulfur carrier)-SH + L-alanine [RHEA:43892]

Pathway: iron-sulfur cluster biosynthesis (cofactor biosynthesis) in Zobellella taiwanensis.
